Fatty acid biosynthesis in Streptomyces alboflavus

Class: Lipid metabolism. Proteins placed by automatic annotation (unreviewed entries).

Member: beta-ketoacyl-[acyl-carrier-protein] synthase III (EC 2.3.1.180). Genes: fabH (SMD44_00407, A0A1Z1W3P3), fabH (SMD44_02635, A0A1Z1WA11), fabH (SMD44_07127, A0A1Z1WMH6), fabH (SMD44_07466, A0A1Z1WNM4)
  malonyl-[ACP] + acetyl-CoA + H(+) = 3-oxobutanoyl-[ACP] + CO2 + CoA [RHEA:12080]
Member: 3-oxoacyl-[acyl-carrier-protein] reductase (EC 1.1.1.100). Genes: fabG (SMD44_01947, A0A1Z1W803)
  a (3R)-hydroxyacyl-[ACP] + NADP(+) = a 3-oxoacyl-[ACP] + NADPH + H(+) [RHEA:17397]
Member: beta-ketoacyl-[acyl-carrier-protein] synthase I (EC 2.3.1.41); beta-ketoacyl-[acyl-carrier-protein] synthase II (EC 2.3.1.179). Genes: fabF (SMD44_02637, A0A1Z1WA16)
  a fatty acyl-[ACP] + malonyl-[ACP] + H(+) = a 3-oxoacyl-[ACP] + holo-[ACP] + CO2 [RHEA:22836]
  (9Z)-hexadecenoyl-[ACP] + malonyl-[ACP] + H(+) = 3-oxo-(11Z)-octadecenoyl-[ACP] + holo-[ACP] + CO2 [RHEA:55040]
Other members. Genes: acpP (SMD44_02636, A0A1Z1W9U7), acpP (SMD44_08274, A0A1Z1WQV3)
